A KEGG organism pathway
Organism: Neoasaia chiangmaiensis (Prokaryotes > Bacteria > Alphaproteobacteria > Neoasaia)
Derived from the reference map by orthology, which does not show that the pathway is active here.

## Reactions
- 15-cis-Phytoene => all-trans-Phytofluene. 15-cis-Phytoene + Acceptor <=> all-trans-Phytofluene + Reduced acceptor (R09692, EC 1.3.99.28, 1.3.99.29, 1.3.99.31). Catalysed by phytoene desaturase: A0U93_12595.
- all-trans-Phytofluene => all-trans-zeta-Carotene. all-trans-Phytofluene + Acceptor <=> all-trans-zeta-Carotene + Reduced acceptor (R04787, EC 1.3.99.28, 1.3.99.29, 1.3.99.31). Catalysed by phytoene desaturase: A0U93_12595.
- all-trans-zeta-Carotene => all-trans-Neurosporene. all-trans-zeta-Carotene + Reduced acceptor + Oxygen <=> all-trans-Neurosporene + 2 H2O + Acceptor (R04798, EC 1.3.99.26, 1.3.99.28, 1.3.99.31). Catalysed by phytoene desaturase: A0U93_12595.
- all-trans-Neurosporene => Lycopene. all-trans-Neurosporene + Reduced acceptor + Oxygen <=> Lycopene + Acceptor + 2 H2O (R04800, EC 1.3.99.26, 1.3.99.31). Catalysed by phytoene desaturase: A0U93_12595.
- 4,4'-Diaponeurosporen-4-al => 4,4'-Diaponeurosporenic acid. 4,4'-Diaponeurosporen-4-al + Reduced acceptor + Oxygen <=> 4,4'-Diaponeurosporenic acid + Acceptor + H2O (R09728, EC 1.2.99.-). Catalysed by diapolycopene oxygenase: A0U93_12590.
- 4,4'-Diaponeurosporene => 4,4'-Diaponeurosporenic acid. 4,4'-Diaponeurosporene + 3 Reduced acceptor + 3 Oxygen <=> 4,4'-Diaponeurosporenic acid + 3 Acceptor + 4 H2O (R07654). Catalysed by diapolycopene oxygenase: A0U93_12590.
- 4,4'-Diapolycopene => 4,4'-Diapolycopenedial. 4,4'-Diapolycopene + 4 Reduced acceptor + 4 Oxygen <=> 4,4'-Diapolycopenedial + 4 Acceptor + 6 H2O (R09671, EC 1.14.99.44). Catalysed by diapolycopene oxygenase: A0U93_12590.

This pathway is Carotenoid biosynthesis - Neoasaia chiangmaiensis.
KEGG pathway nch00906
Class: Metabolism > Metabolism of terpenoids and polyketides
